Organism: Lactuca sativa
Source: MapMan bin assignment (PLAZA 5.0)

Genes assigned to this bin (1):
- Lsat_1_v5_gn_9_47921

MapMan bin: Phytohormone action > abscisic acid > perception and signalling > receptor activities > plasma membrane-localized receptor (GTG)
Identifier: 11.1.2.1.4
Parent bin: Phytohormone action > abscisic acid > perception and signalling > receptor activities
